Chitobiose Degradation (PW492975)

Organism: [Bacteroides] pectinophilus ATCC 43243
Category: Metabolic
Propagated by homology from PW002042

Description
Diacetylchitobiose (also known as N,N'-diacetylchitobiose and chitobiose) is a sole source of carbon for E.coli. PTS system mannitol-specific EIICBA component facilitates the imports of diacetylchitobiose as well as the phosphorylation to diacetylchitobiose 6'-phosphate. Later on, diacetylchitobiose 6'-phosphate is hydrolyzed to N-monoacetylchitobiose 6'-phosphate, which also produce acetic acid. N-monoacetylchitobiose 6'-phosphate undergoes further hydrolyzation to form N-Acetyl-D-Glucosamine 6-Phosphate and glucosamine by monoacetylchitobiose-6-phosphate hydrolase.

Genes in the diagram
BACPEC_00413, BACPEC_00353, BACPEC_01355, BACPEC_01354

Compounds and other labels in the diagram
Acetic acid; Diacetylchitobiose; Diacetylchitobiose-6-phosphate; Glucosamine; N'-monoacetylchitobiose-6'-phosphate; N-Acetyl-D-Glucosamine 6-Phosphate; Water